# Protein homeostasis > ubiquitin-proteasome system > ubiquitin-fold protein conjugation > CULLIN-based E3 ubiquitin ligase activities > core component *(RBX1)

Organism: Solanum tuberosum
Source: MapMan bin assignment (Mercator4 v7, UniTato)

Genes assigned to this bin (4):
- Soltu.DM.12G026160
- Sotub12g008880
- Soltu.DM.06G022320
- Sotub03g034630

Identifier: 19.2.2.12.1
Parent bin: Protein homeostasis > ubiquitin-proteasome system > ubiquitin-fold protein conjugation > CULLIN-based E3 ubiquitin ligase activities
